L-methionine biosynthesis via salvage pathway in Petasospora fabianii

Class: Amino-acid biosynthesis. Proteins placed by automatic annotation (unreviewed entries).

Sub-pathway: L-methionine from S-methyl-5-thio-alpha-D-ribose 1-phosphate
Step 1 of 6: S-methyl-5-thioribose-1-phosphate isomerase (EC 5.3.1.23). Genes: MRI1 (BON22_4008, A0A1V2L346)
  5-(methylsulfanyl)-alpha-D-ribose 1-phosphate = 5-(methylsulfanyl)-D-ribulose 1-phosphate [RHEA:19989]
Step 2 of 6: methylthioribulose 1-phosphate dehydratase (EC 4.2.1.109). Genes: MDE1 (BON22_5333, A0A061B6R3)
  5-(methylsulfanyl)-D-ribulose 1-phosphate = 5-methylsulfanyl-2,3-dioxopentyl phosphate + H2O [RHEA:15549]
Step 5 of 6: acireductone dioxygenase (Fe(2+)-requiring) (EC 1.13.11.54); acireductone dioxygenase (Ni(2+)-requiring) (EC 1.13.11.53). Genes: ADI1 (BON22_5315, A0A061BDW8)
  1,2-dihydroxy-5-(methylsulfanyl)pent-1-en-3-one + O2 = 4-methylsulfanyl-2-oxobutanoate + formate + 2 H(+) [RHEA:24504]
  1,2-dihydroxy-5-(methylsulfanyl)pent-1-en-3-one + O2 = 3-(methylsulfanyl)propanoate + CO + formate + 2 H(+) [RHEA:14161]
